Organism: Arcticibacter pallidicorallinus. Proteins placed by automatic annotation (unreviewed entries).

Sub-pathway: 7,8-dihydroneopterin triphosphate from GTP
Step 1 of 1: GTP cyclohydrolase I (EC 3.5.4.16). Genes: folE (B0I27_103366, A0A2T0U7K4)
  GTP + H2O = 7,8-dihydroneopterin 3'-triphosphate + formate + H(+) [RHEA:17473]

Pathway: 7,8-dihydroneopterin triphosphate biosynthesis (cofactor biosynthesis) in Arcticibacter pallidicorallinus.
